AMP biosynthesis via salvage pathway in Rubellimicrobium rubrum

Class: Purine metabolism. Proteins placed by automatic annotation (unreviewed entries).

Sub-pathway: AMP from ADP
Step 1 of 1: adenylate kinase (EC 2.7.4.3). Genes: adk (FHG66_18540, A0A5C4MPW3)
  AMP + ATP = 2 ADP [RHEA:12973]

Sub-pathway: AMP from adenine
Step 1 of 1: adenine phosphoribosyltransferase (EC 2.4.2.7). Genes: apt (FHG66_15570, A0A5C4MPT1)
  AMP + diphosphate = 5-phospho-alpha-D-ribose 1-diphosphate + adenine [RHEA:16609]
